# Phytohormone action > auxin

Organism: Miscanthus sinensis
Source: MapMan bin assignment (PLAZA 5.0)

Phytohormone action > auxin > biosynthesis (27):
Misin17G076500, Misin16G045900, Misin01G473400, MisinT512200, Misin05G246000, Misin10G086400, Misin16G071600, Misin02G467000, Misin06G107700, Misin12G015400, Misin03G335800, Misin06G238300, Misin06G042200, Misin15G119300, Misin05G236400, Misin14G146000, Misin05G126500, MisinT166000, Misin11G007800, Misin06G207000, Misin06G005900, Misin03G103600, Misin04G115700, Misin04G359700, Misin15G165200,
Misin14G065900, Misin05G016100

Phytohormone action > auxin > perception and signal transduction (86):
- Misin01G048800
- Misin01G080900
- Misin01G137000
- Misin01G137200
- Misin01G413200
- Misin01G451700
- Misin02G032700
- Misin02G073600
- Misin02G138200
- Misin02G138400
- Misin02G395400
- Misin03G048300
- Misin03G240400
- Misin04G057000
- Misin04G129200
- Misin04G164800
- Misin04G257000
- Misin05G011700
- Misin05G037800
- Misin05G061500
- Misin05G115700
- Misin05G134300
- Misin05G218300
- Misin05G271700
- Misin06G027100
- Misin06G038300
- Misin06G089700
- Misin06G117500
- Misin06G217400
- Misin06G251400
- Misin07G036800
- Misin07G098800
- Misin07G162200
- Misin07G239200
- Misin07G470900
- Misin07G471400
- Misin07G531900
- Misin07G542600
- Misin08G036100
- Misin08G069500
- Misin08G073900
- Misin08G316100
- Misin08G329700
- Misin09G095900
- Misin09G096000
- Misin09G132800
- Misin10G079700
- Misin10G079800
- Misin10G108400
- Misin10G145200
- Misin11G056400
- Misin11G242900
- Misin12G061100
- Misin12G254800
- Misin13G002800
- Misin13G034100
- Misin13G100100
- Misin13G176200
- Misin14G147400
- Misin14G154600
- Misin15G168100
- Misin15G168200
- Misin16G034100
- Misin16G066400
- Misin16G080100
- Misin16G093100
- Misin16G224500
- Misin17G043800
- Misin17G080300
- Misin17G096000
- Misin17G207400
- Misin17G237800
- Misin18G056900
- Misin18G061900
- Misin18G150300
- Misin18G177900
- Misin18G255200
- Misin19G055800
- Misin19G078100
- Misin19G170500
- Misin19G234600
- Misin19G256800
- MisinT379100
- MisinT380600
- MisinT468900
- MisinT588300

Phytohormone action > auxin > conjugation and degradation (15):
Misin01G314000, Misin02G299400, Misin03G294100, Misin04G341900, Misin05G295700, Misin05G296600, Misin08G138100, Misin11G112100, Misin12G117700, Misin16G191000, MisinT157000, MisinT157100, MisinT301500, MisinT301600, MisinT336200

Phytohormone action > auxin > transport (46):
Misin01G498200 Misin02G502000 Misin03G216800 Misin03G255400 Misin04G230300 Misin04G230400 Misin04G230600 Misin04G239000 Misin04G274100 Misin05G057500 Misin05G237300 Misin05G256800 Misin05G311200 Misin05G372900 Misin06G206300 Misin06G287700 Misin06G293800 Misin06G294000 Misin06G302900 Misin07G153800 Misin07G259500 Misin07G407300 Misin07G482500 Misin08G195900 Misin08G274400
Misin09G013700 Misin10G030700 Misin11G095400 Misin11G232100 Misin12G105000 Misin12G245900 Misin13G132300 Misin13G164400 Misin18G054400 Misin18G105100 Misin18G215400 Misin19G053000 Misin19G101900 Misin19G213200 MisinT096300 MisinT282700 MisinT398400 MisinT407900 MisinT408000 MisinT519700 MisinT534900

Identifier: 11.2
Parent bin: Phytohormone action
Child terms with annotated genes: Phytohormone action > auxin > biosynthesis (27); Phytohormone action > auxin > perception and signal transduction (86); Phytohormone action > auxin > conjugation and degradation (15); Phytohormone action > auxin > transport (46)
